Organism: Clavibacter sepedonicus. Proteins placed by automatic annotation (unreviewed entries).

Member: glycerol-3-phosphate dehydrogenase [NAD(P)(+)] (EC 1.1.1.94); glycerol-3-phosphate dehydrogenase (NAD(+)) (EC 1.1.1.8). Genes: gpsA (CMS2048, B0REX8)
  sn-glycerol 3-phosphate + NAD(+) = dihydroxyacetone phosphate + NADH + H(+) [RHEA:11092]
  sn-glycerol 3-phosphate + NADP(+) = dihydroxyacetone phosphate + NADPH + H(+) [RHEA:11096]

Pathway: glycerophospholipid metabolism (membrane lipid metabolism) in Clavibacter sepedonicus.
